L-proline degradation into L-glutamate in Brenneria corticis

Class: Amino-acid degradation. Proteins placed by automatic annotation (unreviewed entries).

Sub-pathway: L-glutamate from L-proline
Step 2 of 2: L-glutamate gamma-semialdehyde dehydrogenase (EC 1.2.1.88); proline dehydrogenase (EC 1.5.5.2). Genes: putA (DDT56_12275, A0A2U1TZ08), putA (DDT56_09585, A0A2U1U493)
  L-glutamate 5-semialdehyde + NAD(+) + H2O = L-glutamate + NADH + 2 H(+) [RHEA:30235]
  L-proline + a quinone = (S)-1-pyrroline-5-carboxylate + a quinol + H(+) [RHEA:23784]
